Organism: Stackebrandtia albiflava. Proteins placed by automatic annotation (unreviewed entries).

Sub-pathway: FAD from FMN
Step 1 of 1: FAD synthase (EC 2.7.7.2); riboflavin kinase (EC 2.7.1.26). Genes: LX16_0086 (A0A562VH10)
  FMN + ATP + H(+) = FAD + diphosphate [RHEA:17237]
  riboflavin + ATP = FMN + ADP + H(+) [RHEA:14357]

Pathway: FAD biosynthesis (cofactor biosynthesis) in Stackebrandtia albiflava.
